MapMan bin: Chromatin organisation > DNA methylation > RNA-directed DNA methylation (RdDM) pathway > methyl-DNA-binding factor (SUVH2/9)
Species: Calamus simplicifolius
Database: MapMan bin assignment (PLAZA 5.0)
Identifier: 12.5.1.1
Parent bin: Chromatin organisation > DNA methylation > RNA-directed DNA methylation (RdDM) pathway

Genes assigned to this bin (3):
- CALSI_Maker00023141
- CALSI_Maker00046836
- CALSI_Maker00038216
